# Protein modification > protein folding > nascent polypeptide chaperone (TF)

Organism: Ceratophyllum demersum
Source: MapMan bin assignment (PLAZA 5.0)

Genes assigned to this bin (2):
- CDE04G2936
- CDE04G0522

Identifier: 18.13.3
Parent bin: Protein modification > protein folding
